Organism: Panicum hallii
Source: MapMan bin assignment (PLAZA 5.0)

Subgroup 1 (5):
Pahal.3G096000, Pahal.9G551300, Pahal.3G278400, Pahal.5G061300, Pahal.2G423000

MapMan bin: Protein modification > glycosylation > N-linked glycosylation > paucimannosidic N-glycan formation
Identifier: 18.1.1.7
Parent bin: Protein modification > glycosylation > N-linked glycosylation
Child terms with annotated genes: Protein modification > glycosylation > N-linked glycosylation > paucimannosidic N-glycan formation > beta-N-acetylhexosaminidase (HEXO) (5)
